Organism: Sorghum bicolor
Source: MapMan bin assignment (PLAZA 5.0)

Genes assigned to this bin (2):
- LOC8054712 (sphingosine kinase 2)
- LOC8081750 (sphingosine kinase 1)

MapMan bin: Lipid metabolism > lipid degradation > sphingolipid degradation > sphingosine kinase
Identifier: 5.7.5.3
Parent bin: Lipid metabolism > lipid degradation > sphingolipid degradation
